Organism: Listeria monocytogenes 10403S. Proteins placed by automatic annotation (unreviewed entries).

Sub-pathway: L-threonine from L-aspartate
Step 1 of 5: aspartate kinase (EC 2.7.2.4). Genes: LMRG_00681 (A0A0H3GBG5), LMRG_00888 (A0A0H3GGV1), LMRG_02719 (A0A0H3GMV5)
  L-aspartate + ATP = 4-phospho-L-aspartate + ADP [RHEA:23776]
Step 2 of 5: aspartate-semialdehyde dehydrogenase (EC 1.2.1.11). Genes: asd (LMRG_00889, A0A0H3GCM5)
  L-aspartate 4-semialdehyde + phosphate + NADP(+) = 4-phospho-L-aspartate + NADPH + H(+) [RHEA:24284]
Step 3 of 5: homoserine dehydrogenase (EC 1.1.1.3). Genes: LMRG_01700 (A0A0H3GJ71)
  L-homoserine + NADP(+) = L-aspartate 4-semialdehyde + NADPH + H(+) [RHEA:15761]
Step 4 of 5: homoserine kinase (EC 2.7.1.39). Genes: thrB (LMRG_01702, A0A0H3GNB9)
  L-homoserine + ATP = O-phospho-L-homoserine + ADP + H(+) [RHEA:13985]
Step 5 of 5: threonine synthase (EC 4.2.3.1). Genes: LMRG_01701 (A0A0H3GF33)
  O-phospho-L-homoserine + H2O = L-threonine + phosphate [RHEA:10840]

Pathway: L-threonine biosynthesis (amino-acid biosynthesis) in Listeria monocytogenes 10403S.
